Phytohormones > abscisic acid
Ostreococcus lucimarinus, MapMan bin assignment (Mercator4 X4, Ensembl Plants 39)

Identifier: 11.1
Parent bin: Phytohormones
Child terms with annotated genes: Phytohormones > abscisic acid > synthesis (4); Phytohormones > abscisic acid > perception and signalling (3)

Phytohormones > abscisic acid > synthesis (4):
OSTLU_28225, OSTLU_8856, ZEP, OSTLU_93971

Phytohormones > abscisic acid > perception and signalling (3):
- OSTLU_89082 (hypothetical protein)
- OSTLU_49527 (hypothetical protein)
- OSTLU_45384 (hypothetical protein)
